Organism: Asticcacaulis taihuensis. Proteins placed by automatic annotation (unreviewed entries).

Sub-pathway: L-valine from pyruvate
Step 1 of 4: acetolactate synthase (EC 2.2.1.6). Genes: SAMN02927928_3011 (A0A1G4SV48)
  2 pyruvate + H(+) = (2S)-2-acetolactate + CO2 [RHEA:25249]
Step 2 of 4: ketol-acid reductoisomerase (NADP(+)) (EC 1.1.1.86); ketol-acid reductoisomerase [NAD(P)(+)] (EC 1.1.1.383). Genes: ilvC (SAMN02927928_1530, A0A1G4QU61), ilvC (SAMN02927928_3012, A0A1G4SVA9)
  (2R)-2,3-dihydroxy-3-methylbutanoate + NADP(+) = (2S)-2-acetolactate + NADPH + H(+) [RHEA:22068]
  (2R,3R)-2,3-dihydroxy-3-methylpentanoate + NADP(+) = (S)-2-ethyl-2-hydroxy-3-oxobutanoate + NADPH + H(+) [RHEA:13493]
Step 3 of 4: dihydroxy-acid dehydratase (EC 4.2.1.9). Genes: ilvD (SAMN02927928_3016, A0A1G4SVR3)
  (2R,3R)-2,3-dihydroxy-3-methylpentanoate = (S)-3-methyl-2-oxopentanoate + H2O [RHEA:27694]
  (2R)-2,3-dihydroxy-3-methylbutanoate = 3-methyl-2-oxobutanoate + H2O [RHEA:24809]
Step 4 of 4: branched-chain-amino-acid transaminase (EC 2.6.1.42). Genes: ilvE (SAMN02927928_3009, A0A1G4SUZ3)
  L-isoleucine + 2-oxoglutarate = (S)-3-methyl-2-oxopentanoate + L-glutamate [RHEA:24801]
  L-leucine + 2-oxoglutarate = 4-methyl-2-oxopentanoate + L-glutamate [RHEA:18321]
  L-valine + 2-oxoglutarate = 3-methyl-2-oxobutanoate + L-glutamate [RHEA:24813]

Pathway: L-valine biosynthesis (amino-acid biosynthesis) in Asticcacaulis taihuensis.
